Organism: Planktothrix tepida PCC 9214. Proteins placed by automatic annotation (unreviewed entries).

Sub-pathway: heme O from protoheme
Step 1 of 1: heme o synthase (EC 2.5.1.141). Genes: coxE (PL9214650062, A0A1J1LQC3)
  heme b + (2E,6E)-farnesyl diphosphate + H2O = Fe(II)-heme o + diphosphate [RHEA:28070]

Pathway: heme O biosynthesis (porphyrin-containing compound metabolism) in Planktothrix tepida PCC 9214.
